Enterobactin biosynthesis in Mesorhizobium neociceri

Class: Siderophore biosynthesis. Proteins placed by automatic annotation (unreviewed entries).

Member. Genes: H0241_24475 (A0A838BAX9)
  apo-[peptidyl-carrier protein] + CoA = holo-[peptidyl-carrier protein] + adenosine 3',5'-bisphosphate + H(+) [RHEA:46228]
  apo-[aryl-carrier protein] + CoA = holo-[aryl-carrier protein] + adenosine 3',5'-bisphosphate + H(+) [RHEA:48404]
